MapMan bin: Phytohormone action > salicylic acid > perception and signal transduction
Species: Schrenkiella parvula
Database: MapMan bin assignment (PLAZA 5.0)
Identifier: 11.8.2
Parent bin: Phytohormone action > salicylic acid
Child terms with annotated genes: Phytohormone action > salicylic acid > perception and signal transduction > receptor protein (NPR3/4) (2); Phytohormone action > salicylic acid > perception and signal transduction > receptor protein (NPR1) (2)

Phytohormone action > salicylic acid > perception and signal transduction > receptor protein (NPR3/4) (2):
- Sp2g09920
- Sp7g18230

Phytohormone action > salicylic acid > perception and signal transduction > receptor protein (NPR1) (2):
- Sp2g00470
- Sp7g24140
